Mitochondrial pyruvate metabolism

Organism: Malus domestica
Source: Plant Reactome R-MDO-1119351; GO: pyruvate catabolic process (GO:0042867)

Inferred computationally, by protein orthology, from the curated rice pathway; names of forms and residue numbers follow that pathway's proteins.

Parent pathway: Generation of precursor metabolites and energy

Steps:

Reaction 1: pyruvate + CoA-SH + NAD+ => acetyl-CoA + CO2 + NADH + H+
PYR + CoA-SH + NAD+ -> Ac-CoA + CO2 + NADH + H+
Compartment: mitochondrial matrix
Enzyme or catalyst: PDH complex, obsolete pyruvate dehydrogenase activity
Where:
  PYR = pyruvate
  CoA-SH = coenzyme A(4-)
  Ac-CoA = acetyl-CoA(4-)
  PDH complex = complex of 12 LPD E3:FAD complex, 20 PDH E1 heterotetramer, 20 PDH E2 trimer
  LPD E3:FAD complex = complex of FAD, Homologues of LPDE3-1 (LOC_OS01G22520.1)
  Homologues of LPDE3-1 (LOC_OS01G22520.1) = any of LPDE3-1 (LOC_OS01G22520.1) (LOC103423928), LPDE3-1 (LOC_OS01G22520.1) (LOC103432166)
  PDH E1 heterotetramer = complex of 2 Ghost homologue of PDHE1A, 2 Ghost homologue of PDHE1B, 2 FAD
  PDH E2 trimer = complex of 3 Ghost homologue of PDHE2
Leads on, in another pathway, to: oxaloacetate + acetyl-CoA + H2O => citrate + CoA-SH (in TCA cycle (plant))

Genes (2): LOC103423928, LOC103432166